Bacterial secretion system - Methanocaldococcus jannaschii
KEGG pathway mja03070
Organism: Methanocaldococcus jannaschii (Prokaryotes > Archaea > Methanobacteriota > Methanocaldococcus)
Genes are placed on KEGG's reference pathway by orthology. The organism may not use every step.
Class: Environmental Information Processing > Membrane transport

Gram-negative bacteria secrete a wide range of proteins whose functions include biogenesis of organelles, such as pilli and flagella, nutrient acquisition, virulence, and efflux of drugs and other toxins. Six distinct secretion systems have been shown to mediate protein export through the inner and outer membranes of Gram-negative bacteria. These pathways are highly conserved throughout the Gram-negative bacterial species. In Gram-positive bacteria, secreted proteins are commonly translocated across the single membrane by the Sec pathway or the two-arginine (Tat) pathway.

Genes
- MJ_0111: protein translocase, subunit SECD (secD) [K03072]
- MJ_1253: protein translocase, subunit SECF (secF) [K03074]
- MJ_0478: protein translocase, subunit SEC61 alpha (secY) [K03076]
- MJ_0291: signal recognition particle, receptor [K03110]
- MJ_0101: signal recognition particle, subunit SRP54 [K03106; EC 3.6.5.4]
